Gut microbiome atlas model msp_0545: Geraniol degradation
Organism: Pseudoflavonifractor sp. An184 (metagenomic species pangenome msp_0545)
3 reactions.
The model file names no subsystems; reactions are grouped by the subsystem or pathway that their identifiers have in BiGG, VMH, KEGG or MetaCyc, so a group may be only a fragment of its pathway.

1. 3-hydroxy-3-(4-methylpent-3-en-1-yl)glutaryl-CoA acetate-lyase, EC 4.1.99.-, 4.1.3.26
   3-Hydroxy-3-(4-methylpent-3-en-1-yl)glutaryl-CoA <-> Acetate + 7-Methyl-3-oxo-6-octenoyl-CoA  (cytosol)

2. 3-hydroxy-5-methylhex-4-enoyl-CoA hydro-lyase, EC 4.2.1.17
   H2O + (2E)-5-Methylhexa-2,4-dienoyl-CoA -> 3-Hydroxy-5-methylhex-4-enoyl-CoA  (cytosol)

3. 3-hydroxy-5-methylhex-4-enoyl-CoA:NAD+ oxidoreductase, EC 1.1.1.35
   NADH + H+ + 5-Methyl-3-oxo-4-hexenoyl-CoA -> NAD + 3-Hydroxy-5-methylhex-4-enoyl-CoA  (cytosol)